MapMan bin: Lipid metabolism > lipid degradation > fatty acid degradation > alpha-oxidation > alpha dioxygenase
Species: Punica granatum
Database: MapMan bin assignment (PLAZA 5.0)
Identifier: 5.7.3.4.1
Parent bin: Lipid metabolism > lipid degradation > fatty acid degradation > alpha-oxidation

Genes assigned to this bin (1):
- PGR044G0960
